MapMan bin: Coenzyme metabolism > NAD/NADP biosynthesis > Preiss-Handler salvage pathway > nicotinate phosphoribosyltransferase (NAPRT)
Species: Lactuca sativa
Database: MapMan bin assignment (PLAZA 5.0)
Identifier: 7.9.2.2
Parent bin: Coenzyme metabolism > NAD/NADP biosynthesis > Preiss-Handler salvage pathway

Genes assigned to this bin (2):
- Lsat_1_v5_gn_2_84981
- Lsat_1_v5_gn_3_89301
